One subsystem of EMBL GEMs Bacillus boroniphilus JCM 21738, a genome-scale metabolic model of Bacillus boroniphilus JCM 21738: 4 reactions and 2 genes.
The model file names no subsystems; reactions are grouped by the subsystem or pathway that their identifiers have in BiGG, VMH, KEGG or MetaCyc, so a group may be only a fragment of its pathway.

- FADH2 + O2 + 4-Hydroxyphenylacetate -> FAD + H2O + 3-4-Dihydroxyphenylacetate in the cytosol. 4 hydroxyphenylacetate 3 monooxygenase FADH2 (EC 1.14.14.9), no gene assigned.
- O2 + 3-4-Dihydroxyphenylacetate -> H+ + 2-Hydroxy-5-carboxymethylmuconate-Semialdehyde in the cytosol. 3 4 dihydroxyphenylacetate 2 3 dioxygenase (EC 1.13.11.15), no gene assigned.
- H2O + NAD+ + 2-Hydroxy-5-carboxymethylmuconate-Semialdehyde -> 2 H+ + NADH + 5-Carboxymethyl-2-hydroxymuconate in the cytosol. 4 carboxy 2 hydroxymuconate 6 semialdehyde dehydrogenase (EC 1.2.1.60), encoded by WP_023614429.1.
- H+ + 5-Carboxy-2-oxohept-3-enedioate -> CO2 + 2-Hydroxyhepta-2-4-dienedioate in the cytosol. 5 carboxy 2 oxohept 3 enedioate decarboxylation, encoded by WP_023614750.1.

Genes: WP_023614429.1, WP_023614750.1

Subsystem: 4 hydroxyphenylacetate catabolism